EMBL GEMs Wigglesworthia glossinidia endosymbiont of Glossina brevipalpis: Pentose phosphate pathway
Organism: Wigglesworthia glossinidia endosymbiont of Glossina brevipalpis
8 reactions and 5 genes.
The model file names no subsystems; reactions are grouped by the subsystem or pathway that their identifiers have in BiGG, VMH, KEGG or MetaCyc, so a group may be only a fragment of its pathway.

reaction | equation | compartment | EC | gene rule | PMID
FBA3: Sedoheptulose 1,7-bisphosphate D-glyceraldehyde-3-phosphate-lyase | Sedoheptulose 1,7-bisphosphate <-> Dihydroxyacetone phosphate + D-Erythrose 4-phosphate | cytosol | 4.1.2.13 | WP_011070110.1 | -
TALA: Transaldolase | Glyceraldehyde 3-phosphate + Sedoheptulose 7-phosphate <-> D-Erythrose 4-phosphate + D-Fructose 6-phosphate | cytosol | 2.2.1.2 | WP_011070387.1 | -
TKT2: Transketolase | D-Erythrose 4-phosphate + D-Xylulose 5-phosphate <-> D-Fructose 6-phosphate + Glyceraldehyde 3-phosphate | cytosol | 2.2.1.1 | WP_011070386.1 | -
TKT1: Transketolase | Alpha-D-Ribose 5-phosphate + D-Xylulose 5-phosphate <-> Glyceraldehyde 3-phosphate + Sedoheptulose 7-phosphate | cytosol | 2.2.1.1 | WP_011070386.1 | -
G6PI: Glucose 6 phosphate isomerase | D-Glucose 6-phosphate <-> Beta D glucose 6 phosphate | cytosol | 5.3.1.9 | - | -
RPI: Ribose-5-phosphate isomerase | Alpha-D-Ribose 5-phosphate <-> D-Ribulose 5-phosphate | cytosol | 5.3.1.6 | WP_011070306.1 | -
RPE: Ribulose 5-phosphate 3-epimerase | D-Ribulose 5-phosphate <-> D-Xylulose 5-phosphate | cytosol | 5.1.3.1 | WP_011070384.1 | -
SBP: Sedoheptulose-bisphosphatase | H2O + Sedoheptulose 1,7-bisphosphate -> Phosphate + Sedoheptulose 7-phosphate | cytosol | 3.1.3.37 | - | -

Genes: WP_011070110.1, WP_011070384.1, WP_011070306.1, WP_011070387.1, WP_011070386.1